A KEGG organism pathway
Organism: Brucella melitensis bv. 1 16M (Prokaryotes > Bacteria > Alphaproteobacteria > Brucella)
Genes are placed on KEGG's reference pathway by orthology. The organism may not use every step.

Genes:
  BMEII0843: putative colanic acid biosynthesis acetyltransferase wcaf [K03818; EC 2.3.1.-]
  BMEII0839: putative undecaprenyl-phosphate alpha-n-acetylglucosaminyltransferase [K02851; EC 2.7.8.33, 2.7.8.35]
  BMEI0734: serine acetyltransferase [K00640; EC 2.3.1.30]

This pathway is Exopolysaccharide biosynthesis - Brucella melitensis bv. 1 16M.
KEGG pathway bme00543
Class: Metabolism > Glycan biosynthesis and metabolism
